# Protein homeostasis > autophagy > initiation complex > accessory component ATG101

Organism: Arabidopsis thaliana
Source: MapMan bin assignment (PLAZA 5.0)

Genes assigned to this bin (1):
- AT5G66930 (meiotically up-regulated protein)

Identifier: 19.3.1.4
Parent bin: Protein homeostasis > autophagy > initiation complex
